# Streptomycin biosynthesis - Rhizobium favelukesii
KEGG pathway rhl00521
Organism: Rhizobium favelukesii (Prokaryotes > Bacteria > Alphaproteobacteria > Rhizobium)
The steps and any description are KEGG's general ones. This genome's genes are matched to them by orthology.
Class: Metabolism > Biosynthesis of other secondary metabolites

Streptomycin is an aminocyclitol-aminoglycoside antibiotic produced by Streptomyces griseus. Streptomycin consists of aminocyclitol (streptidine), 6-deoxyhexose (streptose), and N-methyl-L-glucosamine moieties, which are formed by independent biosynthetic pathways. All of the moieties are derived from D-glucose. The streptidine moiety is synthesized via myo-inositol, which is then oxidized at C-1 and transaminated to give scyllo-inosamine. After phosphorylation, the compound is transamidinated by arginine. The same procedure is repeated at the C-3 position. The streptose moiety is made from D-glucose via a dTDP-glucose pathway. The exact biosynthetic route for the N-methyl-L-glucosamine moiety is unknown, though the biosynthetic gene cluster have been proposed.

## dTDP-L-Rha biosynthesis, Glc-1P => dTDP-L-Rha (module M00793, complete in this genome)
Step 1: D-Glucose 1-phosphate => dTDP-glucose. dTTP + D-Glucose 1-phosphate <=> Diphosphate + dTDP-glucose (R02328, EC 2.7.7.24). Catalysed by glucose-1-phosphate thymidylyltransferase: rmlA (LPU83_pLPU83d0157).
Step 2: dTDP-glucose => dTDP-4-oxo-6-deoxy-D-glucose. dTDP-glucose <=> dTDP-4-oxo-6-deoxy-D-glucose + H2O (R06513, EC 4.2.1.46). Catalysed by dTDP-glucose 4,6-dehydratase: rfbB (LPU83_pLPU83d0159).
Step 3: dTDP-4-oxo-6-deoxy-D-glucose <=> dTDP-4-dehydro-beta-L-rhamnose (R06514, EC 5.1.3.13). Catalysed by dTDP-4-dehydrorhamnose 3,5-epimerase: rmlC (LPU83_0092), rmlC (LPU83_pLPU83d0156).
Step 4: dTDP-4-dehydro-beta-L-rhamnose => dTDP-L-rhamnose. dTDP-L-rhamnose + NADP+ <=> dTDP-4-dehydro-beta-L-rhamnose + NADPH + H+ (R02777, EC 1.1.1.133). Catalysed by dTDP-4-dehydrorhamnose reductase: rfbD (LPU83_pLPU83d0158).

## Further reactions
- D-Glucose 1-phosphate <=> D-Glucose 6-phosphate (R08639, EC 5.4.2.2). Catalysed by phosphoglucomutase: pgm (LPU83_3595).
- 1D-myo-Inositol 3-phosphate => myo-Inositol. 1D-myo-Inositol 3-phosphate + H2O <=> myo-Inositol + Orthophosphate (R01187, EC 3.1.3.25). Catalysed by myo-inositol-1(or 4)-monophosphatase: LPU83_0952, suhB1 (LPU83_2368), suhB3 (LPU83_3487).
- myo-Inositol => 2,4,6/3,5-Pentahydroxycyclohexanone. myo-Inositol + NAD+ <=> 2,4,6/3,5-Pentahydroxycyclohexanone + NADH + H+ (R01183, EC 1.1.1.18). Catalysed by myo-inositol 2-dehydrogenase / D-chiro-inositol 1-dehydrogenase: iolG (LPU83_2622), idhA (LPU83_3066), idhA (LPU83_pLPU83c0016).
- D-Glucose => D-Glucose 6-phosphate. ATP + D-Glucose <=> ADP + D-Glucose 6-phosphate (R00299, EC 2.7.1.2). Catalysed by glucokinase: glk (LPU83_0259).

## Compounds on the reference map, across all species
D-Glucose; D-Glucose 6-phosphate; D-Glucose 1-phosphate; myo-Inositol; Streptomycin; dTDP-4-dehydro-beta-L-rhamnose; 2,4,6/3,5-Pentahydroxycyclohexanone; dTDP-glucose; Streptidine 6-phosphate; Streptomycin 6-phosphate; 1-Amino-1-deoxy-scyllo-inositol; Dihydrostreptomycin 6-phosphate; 1-Amino-1-deoxy-scyllo-inositol 4-phosphate; 1-Guanidino-1-deoxy-scyllo-inositol 4-phosphate; 1D-1-Guanidino-3-amino-1,3-dideoxy-scyllo-inositol; dTDP-L-rhamnose; dTDP-L-dihydrostreptose; 1D-myo-Inositol 3-phosphate; 1-Guanidino-1-deoxy-scyllo-inositol; 1D-1-Guanidino-1-deoxy-3-dehydro-scyllo-inositol; O-(1->4)-alpha-L-Dihydrostreptosyl-streptidine 6-phosphate; NDP-N-methyl-L-glucosamine; N1-Amidinostreptamine 6-phosphate; dTDP-4-oxo-6-deoxy-D-glucose

## Modules complete in this genome
- dTDP-L-Rha biosynthesis, Glc-1P => dTDP-L-Rha (M00793)

## Related pathways
- Polyketide sugar unit biosynthesis
